Pathway: Virion - Ebolavirus, Lyssavirus and Morbillivirus - Pan troglodytes (chimpanzee)
KEGG pathway ptr03265
Organism: Pan troglodytes (chimpanzee) (Eukaryotes > Animals > Mammals > Primates)
Genes are placed on KEGG's reference pathway by orthology. The organism may not use every step.
Class: Genetic Information Processing > Information processing in viruses

## Genes
- CHRNA1 (470583): acetylcholine receptor subunit alpha isoform X1 [K04803]
- NCAM1 (466782): neural cell adhesion molecule 1 isoform X22 [K06491]
- NCAM2 (473925): neural cell adhesion molecule 2 isoform X2 [K06491]
- NGFR (455206): tumor necrosis factor receptor superfamily member 16 [K02583]
